Organism: Chara braunii
Source: MapMan bin assignment (PLAZA 5.0)

Genes assigned to this bin (1):
- CBR_g12380

MapMan bin: Cytoskeleton organisation > microtubular network > microtubule dynamics > microtubule (MT) plus-end-tracking > MT plus-end-tracking protein (EB1)
Identifier: 20.1.5.1.1
Parent bin: Cytoskeleton organisation > microtubular network > microtubule dynamics > microtubule (MT) plus-end-tracking
